A KEGG organism pathway
Organism: Hydrogenophaga sp. SNF1 (Prokaryotes > Bacteria > Betaproteobacteria > Hydrogenophaga)
Genes are placed on KEGG's reference pathway by orthology. The organism may not use every step.

[Genes]
* SOM08_09375: fimbria/pilus outer membrane usher protein [K07347]
* SOM08_12355: HlyD family efflux transporter periplasmic adaptor subunit [K11003]
* SOM08_17315: HlyD family type I secretion periplasmic adaptor subunit [K11003]
* SOM08_12350: ATP-binding cassette domain-containing protein [K11004]
* SOM08_17320: type I secretion system permease/ATPase [K11004]
* SOM08_06400: TolC family outer membrane protein [K12340]
* SOM08_11145: TolC family protein [K12340]

This pathway is Pertussis - Hydrogenophaga sp. SNF1.
KEGG pathway hydr05133
Class: Human Diseases > Infectious disease: bacterial
